MapMan bin: Protein biosynthesis > ribosome biogenesis > large ribosomal subunit (LSU) > LSU proteome > component RPL19
Species: Fragaria vesca
Database: MapMan bin assignment (PLAZA 5.0)
Identifier: 17.1.2.1.20
Parent bin: Protein biosynthesis > ribosome biogenesis > large ribosomal subunit (LSU) > LSU proteome

Genes assigned to this bin (2):
- FvH4_4g18800
- FvH4_2g26110
